EMBL GEMs Kiloniella laminariae DSM 19542: Nucleotides
Organism: Kiloniella laminariae DSM 19542
3 reactions and 1 gene.
The model file names no subsystems; reactions are grouped by the subsystem or pathway that their identifiers have in BiGG, VMH, KEGG or MetaCyc, so a group may be only a fragment of its pathway.

reaction | equation | compartment | EC | gene rule | PMID
Adenylate kinase (d form) | DAMP + DATP <-> 2 DADP | cytosol | - | WP_020592325.1 | -
Adenylate kinase | CMP + CTP <-> 2 CDP | cytosol | - | WP_020592325.1 | -
Adenylate kinase | CTP + DCMP <-> CDP + DCDP | cytosol | - | WP_020592325.1 | -